Pyridoxal 5'-phosphate biosynthesis in Anaerolinea thermophila UNI-1

Class: Cofactor biosynthesis. Proteins placed by automatic annotation (unreviewed entries).

Member: pyridoxal 5'-phosphate synthase (glutamine hydrolyzing) (EC 4.3.3.6). Genes: pdxS (ANT_01650, E8MZ56)
  aldehydo-D-ribose 5-phosphate + D-glyceraldehyde 3-phosphate + L-glutamine = pyridoxal 5'-phosphate + L-glutamate + phosphate + 3 H2O + H(+) [RHEA:31507]
Member: pyridoxal 5'-phosphate synthase (glutamine hydrolyzing) (EC 4.3.3.6); glutaminase (EC 3.5.1.2). Genes: pdxT (ANT_01660, E8MZ57)
  aldehydo-D-ribose 5-phosphate + D-glyceraldehyde 3-phosphate + L-glutamine = pyridoxal 5'-phosphate + L-glutamate + phosphate + 3 H2O + H(+) [RHEA:31507]
  L-glutamine + H2O = L-glutamate + NH4(+) [RHEA:15889]
